Pathway: Glycine, serine and threonine metabolism - Planctopirus ephydatiae
KEGG pathway peh00260
Organism: Planctopirus ephydatiae (Prokaryotes > Bacteria > Planctomycetota > Planctopirus)
The steps and any description are KEGG's general ones. This genome's genes are matched to them by orthology.
Class: Metabolism > Amino acid metabolism

Serine is derived from 3-phospho-D-glycerate, an intermediate of glycolysis, and glycine is derived from serine. Threonine is an essential amino acid, which animals cannot synthesize. In bacteria and plants, threonine is derived from aspartate.

Glycine cleavage system (module M00621, complete in this genome):
(1) Glycine + Lipoylprotein <=> [Protein]-S8-aminomethyldihydrolipoyllysine + CO2 (R03425, EC 1.4.4.2). Catalysed by glycine cleavage system P protein (glycine dehydrogenase) subunit 1: gcvPA (Spb1_33670); glycine cleavage system P protein (glycine dehydrogenase) subunit 2: gcvPB (Spb1_33680).
(2) [Protein]-S8-aminomethyldihydrolipoyllysine + Tetrahydrofolate <=> Dihydrolipoylprotein + 5,10-Methylenetetrahydrofolate + Ammonia (R04125, EC 2.1.2.10). Catalysed by glycine cleavage system T protein (aminomethyltransferase): gcvT (Spb1_32410).
(3) Dihydrolipoylprotein => Lipoylprotein. Dihydrolipoylprotein + NAD+ <=> Lipoylprotein + NADH + H+ (R03815, EC 1.8.1.4). Catalysed by dihydrolipoyl dehydrogenase: lpd (Spb1_40300).
(4) From the substrate of step 2: Glycine + Tetrahydrofolate => Ammonia + 5,10-Methylenetetrahydrofolate. Glycine + Tetrahydrofolate + NAD+ <=> 5,10-Methylenetetrahydrofolate + Ammonia + CO2 + NADH + H+ (R01221, EC 1.4.1.27). Catalysed by glycine cleavage system P protein (glycine dehydrogenase) subunit 1: gcvPA; glycine cleavage system P protein (glycine dehydrogenase) subunit 2: gcvPB; dihydrolipoyl dehydrogenase: lpd; glycine cleavage system T protein (aminomethyltransferase): gcvT; glycine cleavage system H protein: gcvH_1 (Spb1_33660), gcvH_2 (Spb1_40320).

Threonine biosynthesis, aspartate => homoserine => threonine (module M00018, partly present):
(1) L-Aspartate => 4-Phospho-L-aspartate. ATP + L-Aspartate <=> ADP + 4-Phospho-L-aspartate (R00480, EC 2.7.2.4). Catalysed by aspartate kinase: lysC (Spb1_21250).
(2) 4-Phospho-L-aspartate => L-Aspartate 4-semialdehyde. L-Aspartate 4-semialdehyde + Orthophosphate + NADP+ <=> 4-Phospho-L-aspartate + NADPH + H+ (R02291, EC 1.2.1.11). Catalysed by aspartate-semialdehyde dehydrogenase: asd (Spb1_26260).
(3) L-Aspartate 4-semialdehyde <=> L-Homoserine. L-Homoserine + NAD+ <=> L-Aspartate 4-semialdehyde + NADH + H+ (R01773, EC 1.1.1.3). Catalysed by homoserine dehydrogenase: hom (Spb1_35760). Alternatively: L-Homoserine + NADP+ <=> L-Aspartate 4-semialdehyde + NADPH + H+ (R01775, EC 1.1.1.3). Catalysed by homoserine dehydrogenase: hom.
(4) L-Homoserine => O-Phospho-L-homoserine. Reaction R01771. No gene is listed for this step.
(5) O-Phospho-L-homoserine => L-Threonine. O-Phospho-L-homoserine + H2O <=> L-Threonine + Orthophosphate (R01466, EC 4.2.3.1). Catalysed by threonine synthase: thrC (Spb1_37220).

Serine biosynthesis, glycerate-3P => serine (module M00020, partly present):
(1) 3-Phospho-D-glycerate <=> 3-Phosphonooxypyruvate. 3-Phospho-D-glycerate + NAD+ <=> 3-Phosphonooxypyruvate + NADH + H+ (R01513, EC 1.1.1.95). Catalysed by D-3-phosphoglycerate dehydrogenase / 2-oxoglutarate reductase: hprA (Spb1_25310), serA (Spb1_35860).
(2) 3-Phosphonooxypyruvate <=> O-Phospho-L-serine. O-Phospho-L-serine + 2-Oxoglutarate <=> 3-Phosphonooxypyruvate + L-Glutamate (R04173, EC 2.6.1.52). Catalysed by phosphoserine aminotransferase: serC (Spb1_25940).
(3) O-Phospho-L-serine => L-Serine. Reaction R00582. No gene is listed for this step.

Further reactions:
  Glycine <=> L-Serine. 5,10-Methylenetetrahydrofolate + Glycine + H2O <=> Tetrahydrofolate + L-Serine (R00945, EC 2.1.2.1). Catalysed by glycine hydroxymethyltransferase: glyA (Spb1_29620).
  L-Serine => Pyruvate. L-Serine <=> Pyruvate + Ammonia (R00220, EC 4.3.1.17, 4.3.1.19). Catalysed by L-serine dehydratase: sdaA (Spb1_08840); threonine dehydratase: tdcB (Spb1_25740).
  L-Threonine <=> Glycine. L-Threonine <=> Glycine + Acetaldehyde (R00751, EC 4.1.2.48). Catalysed by threonine aldolase: ltaA (Spb1_29440).
  Glycine <=> L-2-Amino-3-oxobutanoic acid. Acetyl-CoA + Glycine <=> CoA + L-2-Amino-3-oxobutanoic acid (R00371, EC 2.3.1.29). Catalysed by glycine C-acetyltransferase: kbl (Spb1_28950).
  Glycine <=> L-Allothreonine. L-Allothreonine <=> Glycine + Acetaldehyde (R06171, EC 4.1.2.48). Catalysed by threonine aldolase: ltaA.
  L-Threonine => 2-Oxobutanoate. L-Threonine <=> 2-Oxobutanoate + Ammonia (R00996, EC 4.3.1.19). Catalysed by threonine dehydratase: tdcB.
  L-Threonine => L-2-Amino-3-oxobutanoic acid. L-Threonine + NAD+ <=> L-2-Amino-3-oxobutanoic acid + NADH + H+ (R01465, EC 1.1.1.103). Catalysed by threonine 3-dehydrogenase: tdh_4 (Spb1_28940).
  L-Serine => L-Tryptophan. L-Serine + Indoleglycerol phosphate <=> L-Tryptophan + D-Glyceraldehyde 3-phosphate + H2O (R02722, EC 4.2.1.20). Catalysed by tryptophan synthase alpha chain: trpA (Spb1_39180); tryptophan synthase beta chain: trpB (Spb1_39190).
  D-Glycerate => 2-Phospho-D-glycerate. D-Glycerate + ATP <=> 2-Phospho-D-glycerate + ADP (R08572, EC 2.7.1.165). Catalysed by glycerate 2-kinase: ttuD (Spb1_26760).
  2-Phospho-D-glycerate <=> 3-Phospho-D-glycerate (R01518, EC 5.4.2.12). Catalysed by 2,3-bisphosphoglycerate-independent phosphoglycerate mutase: Spb1_10850, Spb1_16430.

Compounds on the reference map, across all species:
CO2; Ammonia; Pyruvate; Glycine; Glyoxylate; L-Aspartate; L-Serine; L-Tryptophan; L-Cysteine; Tetrahydrofolate; 2-Oxobutanoate; Choline; 5,10-Methylenetetrahydrofolate; Hydroxypyruvate; L-Threonine; 3-Phospho-D-glycerate; Sarcosine; D-Glycerate; L-Homoserine; Creatine; 5-Aminolevulinate; L-Aspartate 4-semialdehyde; Methylglyoxal; Betaine aldehyde; Guanidinoacetate; 2-Phospho-D-glycerate; Betaine; D-Serine; 1,3-Diaminopropane; O-Phospho-L-serine; N,N-Dimethylglycine; O-Phospho-L-homoserine; [Protein]-S8-aminomethyldihydrolipoyllysine; Aminoacetone; Lipoylprotein; L-Cystathionine; Phosphatidylserine; Dihydrolipoylprotein; 4-Phospho-L-aspartate; (R)-1-Aminopropan-2-ol; 3-Phosphonooxypyruvate; L-2,4-Diaminobutanoate; L-2-Amino-3-oxobutanoic acid; L-Allothreonine; Ectoine; N(gamma)-Acetyldiaminobutyrate; 5-Hydroxyectoine; N(alpha)-Acetyl-L-2,4-diaminobutyrate

Modules complete in this genome:
  Glycine cleavage system (M00621)

Related pathways:
  Glycolysis / Gluconeogenesis; Citrate cycle (TCA cycle); Purine metabolism; Alanine, aspartate and glutamate metabolism; Cysteine and methionine metabolism; Valine, leucine and isoleucine biosynthesis; Lysine biosynthesis; Arginine and proline metabolism; Cyanoamino acid metabolism; D-Amino acid metabolism; Glycerophospholipid metabolism; Sphingolipid metabolism; Pyruvate metabolism; Glyoxylate and dicarboxylate metabolism; Propanoate metabolism; Methane metabolism; Porphyrin metabolism; Sulfur metabolism
